Pathway: Peroxisome - Anoplopoma fimbria (sablefish)
KEGG pathway afb04146
Organism: Anoplopoma fimbria (sablefish) (Eukaryotes > Animals > Fishes > other Teleostei)
Projected from a reference pathway through KEGG orthologs, so not all of it need apply to this organism.
Class: Cellular Processes > Transport and catabolism

Interactions and regulation (reference wiring, genes placed by orthology)
* Key: -> activation, -| inhibition, => induced expression, =| repressed expression, --- binding, -+- dissociation, ..> indirect effect, -/- lost interaction, ... state change.
* pex1 is linked to pex6 (relation type not given)
* pex6 is linked to pex26 (relation type not given)
* pex7 is linked to pex5la/pex5/pex5lb (relation type not given)
* pex5la/pex5/pex5lb is linked to pex14 (relation type not given)
* pex13 is linked to pex14 (relation type not given)

Genes
* idh1 (129104685): isocitrate dehydrogenase [NADP] cytoplasmic [K00031; EC 1.1.1.42]
* idh2 (129107890): isocitrate dehydrogenase [NADP], mitochondrial [K00031; EC 1.1.1.42]
* 129109191: isocitrate dehydrogenase [NADP], mitochondrial-like [K00031; EC 1.1.1.42]
* xdh (129111733): xanthine dehydrogenase/oxidase [K00106; EC 1.17.1.4, 1.17.3.2]
* acox3 (129093481): peroxisomal acyl-coenzyme A oxidase 3 [K00232; EC 1.3.3.6]
* acox1 (129095458): peroxisomal acyl-coenzyme A oxidase 1 isoform X1 [K00232; EC 1.3.3.6]
* ddo (129103461): D-aspartate oxidase [K00272; EC 1.4.3.1]
* 129101197: D-amino-acid oxidase-like [K00273; EC 1.4.3.3]
* pipox (129095378): peroxisomal sarcosine oxidase [K00306; EC 1.5.3.1, 1.5.3.7]
* 129115748: peroxisomal sarcosine oxidase-like [K00306; EC 1.5.3.1, 1.5.3.7]
* paox (129092355): peroxisomal N(1)-acetyl-spermine/spermidine oxidase [K00308; EC 1.5.3.13]
* phyh (129112512): phytanoyl-CoA dioxygenase, peroxisomal [K00477; EC 1.14.11.18]
* cratb (129097119): carnitine O-acetyltransferase b [K00624; EC 2.3.1.7]
* zgc:154046 (129100953): carnitine O-acetyltransferase-like [K00624; EC 2.3.1.7]
* crata (129102052): carnitine O-acetyltransferase [K00624; EC 2.3.1.7]
* gnpat (129107016): dihydroxyacetone phosphate acyltransferase isoform X1 [K00649; EC 2.3.1.42]
* 129107028: LOW QUALITY PROTEIN: dihydroxyacetone phosphate acyltransferase-like [K00649; EC 2.3.1.42]
* 129105536: bile acid-CoA:amino acid N-acyltransferase-like [K00659; EC 2.3.1.65, 3.1.2.27, 3.1.2.2]
* agps (129104468): alkyldihydroxyacetonephosphate synthase, peroxisomal [K00803; EC 2.5.1.26]
* agxta (129094234): alanine--glyoxylate and serine--pyruvate aminotransferase a [K00830; EC 2.6.1.44, 2.6.1.45, 2.6.1.51]
* agxtb (129112547): alanine--glyoxylate and serine--pyruvate aminotransferase b [K00830; EC 2.6.1.44, 2.6.1.45, 2.6.1.51]
* mvk (129101419): mevalonate kinase [K00869; EC 2.7.1.36]
* mlycd (129108521): malonyl-CoA decarboxylase, mitochondrial [K01578; EC 4.1.1.9]
* hmgcll1 (129091962): 3-hydroxy-3-methylglutaryl-CoA lyase, cytoplasmic [K01640; EC 4.1.3.4]
* hmgcl (129103604): hydroxymethylglutaryl-CoA lyase, mitochondrial [K01640; EC 4.1.3.4]
* amacr (129102282): alpha-methylacyl-CoA racemase [K01796; EC 5.1.99.4]
* acsl4a (129089963): long-chain-fatty-acid--CoA ligase 4 [K01897; EC 6.2.1.3]
* 129090464: long-chain-fatty-acid--CoA ligase 1-like [K01897; EC 6.2.1.3]
* acsl5 (129090990): long-chain-fatty-acid--CoA ligase 5 isoform X1 [K01897; EC 6.2.1.3]
* acsl1a (129095411): long-chain-fatty-acid--CoA ligase 1a isoform X1 [K01897; EC 6.2.1.3]
* acsl2 (129101787): long-chain-fatty-acid--CoA ligase 1 [K01897; EC 6.2.1.3]
* acsl3a (129109721): long-chain-fatty-acid--CoA ligase 3a [K01897; EC 6.2.1.3]
* acsl3b (129113111): long-chain-fatty-acid--CoA ligase 3b [K01897; EC 6.2.1.3]
* acsl6 (129113491): long-chain-fatty-acid--CoA ligase 6 isoform X1 [K01897; EC 6.2.1.3]
* nudt13 (129091514): nucleoside diphosphate-linked moiety X motif 13 isoform X1 [K03426; EC 3.6.1.22]
* nudt12 (129101517): peroxisomal NADH pyrophosphatase NUDT12 [K03426; EC 3.6.1.22]
* cat (129107785): catalase [K03781; EC 1.11.1.6]
* 129107997: uncharacterized protein LOC129107997 [K03781; EC 1.11.1.6]
* sod2 (129106859): superoxide dismutase [Mn], mitochondrial [K04564; EC 1.15.1.1]
* sod1 (129113316): superoxide dismutase [Cu-Zn] [K04565; EC 1.15.1.1]
* abcd1 (129091131): ATP-binding cassette sub-family D member 1 [K05675; EC 7.6.2.4]
* 129112506: ATP-binding cassette sub-family D member 2-like [K05676; EC 7.6.2.4]
* abcd3a (129110419): ATP-binding cassette sub-family D member 3a isoform X1 [K05677; EC 7.6.2.4]
* abcd4 (129106821): ATP-binding cassette sub-family D member 4 [K05678; EC 7.6.2.8]
* crot (129110290): peroxisomal carnitine O-octanoyltransferase [K05940; EC 2.3.1.137]
* pex2 (129110921): peroxin-2 [K06664; EC 2.3.2.27, 2.3.2.36]
* acaa1 (129095981): 3-ketoacyl-CoA thiolase, peroxisomal [K07513; EC 2.3.1.16]
* 129116999: LOW QUALITY PROTEIN: 3-ketoacyl-CoA thiolase A, peroxisomal-like [K07513; EC 2.3.1.16]
* ehhadh (129104453): peroxisomal bifunctional enzyme [K07514; EC 4.2.1.17, 1.1.1.35, 5.3.3.8]
* pecr (129112958): peroxisomal trans-2-enoyl-CoA reductase [K07753; EC 1.3.1.38]
* ephx2 (129111511): bifunctional epoxide hydrolase 2 [K08726; EC 3.3.2.10, 3.1.3.76]
* 129100895: long-chain fatty acid transport protein 2-like [K08746; EC 6.2.1.-, 6.2.1.3]
* zgc:158482 (129102015): long-chain fatty acid transport protein 2 [K08746; EC 6.2.1.-, 6.2.1.3]
* 129107702: long-chain fatty acid transport protein 2-like [K08746; EC 6.2.1.-, 6.2.1.3]
* zgc:101540 (129108321): hsFATP2a_ACSVL_like domain-containing protein [K08746; EC 6.2.1.-, 6.2.1.3]
* scp2a (129110650): sterol carrier protein 2 [K08764; EC 2.3.1.176]
* dhrs4 (129093139): dehydrogenase/reductase SDR family member 4 [K11147; EC 1.1.-.-]
* prdx5 (129113113): peroxiredoxin-5, mitochondrial [K11187; EC 1.11.1.24]
* hao1 (129098175): hydroxyacid oxidase 1 [K11517; EC 1.1.3.15]
* hao2 (129104592): hydroxyacid oxidase 2 isoform X1 [K11517; EC 1.1.3.15]
* acot8 (129105886): acyl-coenzyme A thioesterase 8 [K11992; EC 3.1.2.27]
* hacl1 (129109251): 2-hydroxyacyl-CoA lyase 1 [K12261; EC 4.1.2.63]
* hsd17b4 (129100775): peroxisomal multifunctional enzyme type 2 [K12405; EC 1.1.1.-, 4.2.1.107, 4.2.1.119]
* ech1 (129095319): delta(3,5)-Delta(2,4)-dienoyl-CoA isomerase, mitochondrial isoform X1 [K12663; EC 5.3.3.21]
* decr2 (129091462): peroxisomal 2,4-dienoyl-CoA reductase [(3E)-enoyl-CoA-producing] isoform X1 [K13237; EC 1.3.1.124]
* eci2 (129110716): enoyl-CoA delta isomerase 2, mitochondrial [K13239; EC 5.3.3.8]
* pmvk (129109732): phosphomevalonate kinase [K13273; EC 2.7.4.2]
* prdx1 (129089383): peroxiredoxin-1 [K13279; EC 1.11.1.24]
* prdx2 (129095478): peroxiredoxin-2 [K13279; EC 1.11.1.24]
* 129109575: glutathione S-transferase kappa 1-like [K13299; EC 2.5.1.18]
* pex3 (129107107): peroxisomal biogenesis factor 3 [K13336]
* pex19 (129111129): peroxin-19 [K13337]
* pex1 (129097164): peroxisome biogenesis factor 1 isoform X1 [K13338; EC 3.6.4.-]
* pex6 (129095569): peroxisomal ATPase PEX6 isoform X1 [K13339; EC 3.6.4.-]
* pex26 (129112667): peroxin-26 [K13340]
* pex7 (129107165): peroxin-7 [K13341]
* pex5la (129094466): PEX5-related protein [K13342]
* pex5 (129109516): peroxisomal biogenesis factor 5 isoform X1 [K13342]
* pex5lb (129116295): PEX5-related protein [K13342]
* pex14 (129099732): peroxisomal membrane protein PEX14 [K13343]
* pex13 (129092436): peroxin-13 [K13344]
* pex12 (129098785): peroxin-12 [K13345]
* pex10 (129100038): peroxin-10 [K13346; EC 2.3.2.27]
* pxmp2 (129101056): peroxisomal membrane protein 2 [K13347]
* mpv17l (129099115): Mpv17-like protein [K13349]
* si:ch211-120k19.1 (129110232): Mpv17-like protein [K13349]
* pxmp4 (129106102): peroxisomal membrane protein 4 [K13350]
* pex11a (129108629): peroxisomal membrane protein 11A [K13351]
* pex11b (129097402): peroxisomal membrane protein 11B [K13352]
* pex11g (129094836): peroxisomal membrane protein 11C [K13353]
* slc25a17l (129098086): peroxisomal membrane protein PMP34 [K13354]
* slc25a17 (129098774): peroxisomal membrane protein PMP34 [K13354]
* nudt19 (129103529): nucleoside diphosphate-linked moiety X motif 19 [K13355; EC 3.6.1.77]
* far1 (129108317): fatty acyl-CoA reductase 1 [K13356; EC 1.2.1.84]
* si:dkey-97m3.1 (129112734): fatty acyl-CoA reductase 1 isoform X1 [K13356; EC 1.2.1.84]
* nudt7 (129108708): peroxisomal coenzyme A diphosphatase NUDT7 [K17879; EC 3.6.1.77]
